Organism: Arenimonas terrae. Proteins placed by automatic annotation (unreviewed entries).

Sub-pathway: acetoacetate and fumarate from L-phenylalanine
Step 1 of 6: phenylalanine 4-monooxygenase (EC 1.14.16.1). Genes: E1B00_13490 (A0A5C4RQQ9)
  (6R)-L-erythro-5,6,7,8-tetrahydrobiopterin + L-phenylalanine + O2 = (4aS,6R)-4a-hydroxy-L-erythro-5,6,7,8-tetrahydrobiopterin + L-tyrosine [RHEA:20273]
Step 4 of 6: homogentisate 1,2-dioxygenase (EC 1.13.11.5). Genes: hmgA (E1B00_11100, A0A5C4RS30)
  homogentisate + O2 = 4-maleylacetoacetate + H(+) [RHEA:15449]

Pathway: L-phenylalanine degradation (amino-acid degradation) in Arenimonas terrae.
